Target: P3h3
Organism: Rattus norvegicus (translated from human by orthology)
Evidence: text mining, prediction, high-throughput screens or automatic expansion of pathway diagrams; not curated as such by hand
Identifier: A0AA76ENW5

Text-mined or predicted regulation:
Transcription factors without a cited paper, each regulates transcription of P3h3: A0A8I5ZMQ8 [ENCODE-proximal, PAZAR, DoRothEA confidence D]; Egr1 [PAZAR, ReMap, DoRothEA confidence B]; Fos [PAZAR, DoRothEA confidence D]